A KEGG organism pathway
Organism: Paraburkholderia dioscoreae (Prokaryotes > Bacteria > Betaproteobacteria > Paraburkholderia)
Derived from the reference map by orthology, which does not show that the pathway is active here.

[Genes]
- PDMSB3_0324.1: Putative acyl-CoA transferase/carnitine dehydratase [K01796; EC 5.1.99.4]
- PDMSB3_0709.1: Putative acyl-CoA transferase/carnitine dehydratase [K01796; EC 5.1.99.4]
- PDMSB3_0151: Protein involved in biosynthesis of mitomycin antibiotics/polyketide fumonisin [K00477; EC 1.14.11.18]
- fadD (PDMSB3_1736): acyl-CoA synthetase (long-chain-fatty-acid--CoA ligase) [K01897; EC 6.2.1.3]
- fadD (PDMSB3_3902): acyl-CoA synthetase (long-chain-fatty-acid--CoA ligase) [K01897; EC 6.2.1.3]
- PDMSB3_2149: Zn-finger containing NTP pyrophosphohydrolase [K03426; EC 3.6.1.22]
- sgaA (PDMSB3_0039.1): Serine--glyoxylate aminotransferase [K00830; EC 2.6.1.44, 2.6.1.45, 2.6.1.51]
- icd (PDMSB3_2875.1): Isocitrate dehydrogenase [NADP] [K00031; EC 1.1.1.42]
- icd (PDMSB3_3566): isocitrate dehydrogenase [K00031; EC 1.1.1.42]
- liuE (PDMSB3_0268): 3-hydroxy-3-isohexenylglutaryl-CoA/hydroxy-methylglutaryl-CoA lyase [K01640; EC 4.1.3.4]
- katA (PDMSB3_0556): Catalase [K03781; EC 1.11.1.6]
- PDMSB3_0922: Catalase-related peroxidase [K03781; EC 1.11.1.6]
- srpA (PDMSB3_1421.1): Catalase-related peroxidase [K03781; EC 1.11.1.6]
- katE (PDMSB3_1891.1): hydroperoxidase HPII(III) (catalase) [K03781; EC 1.11.1.6]
- PDMSB3_0898: Superoxide dismutase, Cu-Zn family [K04565; EC 1.15.1.1]
- sodB (PDMSB3_3598): superoxide dismutase, Fe [K04564; EC 1.15.1.1]

Name of this pathway: Peroxisome - Paraburkholderia dioscoreae
KEGG pathway pdio04146
Class: Cellular Processes > Transport and catabolism
